Pathway: Histidine metabolism - Glycine max (soybean)
KEGG pathway gmx00340
Organism: Glycine max (soybean) (Eukaryotes > Plants > Eudicots > Pea family)
Projected from a reference pathway through KEGG orthologs, so not all of it need apply to this organism.
Class: Metabolism > Amino acid metabolism

Histidine biosynthesis, PRPP => histidine (module M00026, complete in this genome):
1) 5-Phospho-alpha-D-ribose 1-diphosphate <=> 1-(5-Phospho-D-ribosyl)-ATP. 1-(5-Phospho-D-ribosyl)-ATP + Diphosphate <=> ATP + 5-Phospho-alpha-D-ribose 1-diphosphate (R01071, EC 2.4.2.17). Catalysed by ATP phosphoribosyltransferase: 100792493, 100817490.
2) 1-(5-Phospho-D-ribosyl)-ATP => Phosphoribosyl-AMP. 1-(5-Phospho-D-ribosyl)-ATP + H2O <=> Phosphoribosyl-AMP + Diphosphate (R04035, EC 3.6.1.31). Catalysed by phosphoribosyl-AMP cyclohydrolase / phosphoribosyl-ATP pyrophosphohydrolase: 100807276.
3) Phosphoribosyl-AMP => 5-(5-Phospho-D-ribosylaminoformimino)-1-(5-phosphoribosyl)-imidazole-4-carboxamide. Phosphoribosyl-AMP + H2O <=> 5-(5-Phospho-D-ribosylaminoformimino)-1-(5-phosphoribosyl)-imidazole-4-carboxamide (R04037, EC 3.5.4.19). Catalysed by phosphoribosyl-AMP cyclohydrolase / phosphoribosyl-ATP pyrophosphohydrolase: 100807276.
4) 5-(5-Phospho-D-ribosylaminoformimino)-1-(5-phosphoribosyl)-imidazole-4-carboxamide <=> N-(5'-Phospho-D-1'-ribulosylformimino)-5-amino-1-(5''-phospho-D-ribosyl)-4-imidazolecarboxamide (R04640, EC 5.3.1.16). Catalysed by phosphoribosylformimino-5-aminoimidazole carboxamide ribotide isomerase: 100793426, 100800577.
5) N-(5'-Phospho-D-1'-ribulosylformimino)-5-amino-1-(5''-phospho-D-ribosyl)-4-imidazolecarboxamide => D-erythro-1-(Imidazol-4-yl)glycerol 3-phosphate. N-(5'-Phospho-D-1'-ribulosylformimino)-5-amino-1-(5''-phospho-D-ribosyl)-4-imidazolecarboxamide + L-Glutamine <=> D-erythro-1-(Imidazol-4-yl)glycerol 3-phosphate + 1-(5'-Phosphoribosyl)-5-amino-4-imidazolecarboxamide + L-Glutamate (R04558, EC 4.3.2.10). Catalysed by imidazole glycerol-phosphate synthase: 100500353, 100815533, 102663789.
6) D-erythro-1-(Imidazol-4-yl)glycerol 3-phosphate => 3-(Imidazol-4-yl)-2-oxopropyl phosphate. D-erythro-1-(Imidazol-4-yl)glycerol 3-phosphate <=> 3-(Imidazol-4-yl)-2-oxopropyl phosphate + H2O (R03457, EC 4.2.1.19). Catalysed by imidazoleglycerol-phosphate dehydratase: 100780398, 100804707.
7) 3-(Imidazol-4-yl)-2-oxopropyl phosphate <=> L-Histidinol phosphate. L-Histidinol phosphate + 2-Oxoglutarate <=> 3-(Imidazol-4-yl)-2-oxopropyl phosphate + L-Glutamate (R03243, EC 2.6.1.9). Catalysed by histidinol-phosphate aminotransferase: 100784293.
8) L-Histidinol phosphate => L-Histidinol. L-Histidinol phosphate + H2O <=> L-Histidinol + Orthophosphate (R03013, EC 3.1.3.15). Catalysed by inositol-phosphate phosphatase / L-galactose 1-phosphate phosphatase / histidinol-phosphatase: 100527811.
9) L-Histidinol => L-Histidinal. L-Histidinol + NAD+ <=> L-Histidinal + NADH + H+ (R03012, EC 1.1.1.23). Catalysed by histidinol dehydrogenase: 100793496, 100802665, 100816684.
10) L-Histidinal => L-Histidine. L-Histidinal + H2O + NAD+ <=> L-Histidine + NADH + H+ (R01163, EC 1.1.1.23). Catalysed by histidinol dehydrogenase: 100793496, 100802665, 100816684.

Further reactions:
  L-Glutamate + L-Cysteine => gamma-L-Glutamyl-L-cysteine. ATP + L-Glutamate + L-Cysteine <=> ADP + Orthophosphate + gamma-L-Glutamyl-L-cysteine (R00894, EC 6.3.2.2). Catalysed by glutamate---cysteine ligase: 100775188, 100811211, 547545.
  Imidazole-4-acetaldehyde => Imidazole-4-acetate. Imidazole-4-acetaldehyde + NAD+ + H2O <=> Imidazole-4-acetate + NADH + H+ (R04065, EC 1.2.1.3). Catalysed by aldehyde dehydrogenase (NAD+): ALDH2B8 (100777399), ALDH3H4 (100778722), ALDH2B2 (100782019), ALDH3H2 (100783726), ALDH3J1 (100784210), ALDH2B1 (100786773), ALDH3J3 (100798020), ALDH2B6 (100798892), ALDH3I1 (100800699), ALDH22A1 (100802990), ALDH3H1 (100803104), ALDH3F2 (100808513), ALDH3F1 (100809812), ALDH2B4 (100811501), ALDH2B5 (100811891), ALDH3H3 (100816594), ALDH3J2 (100817701), ALDH3J4 (100819197); aldehyde dehydrogenase family 7 member A1: ALDH7B2 (100811186), ALDH7B1 (547717).
  Carnosine => beta-Alanyl-N(pi)-methyl-L-histidine. S-Adenosyl-L-methionine + Carnosine <=> S-Adenosyl-L-homocysteine + beta-Alanyl-N(pi)-methyl-L-histidine (R02144, EC 2.1.1.22). Catalysed by carnosine N-methyltransferase: 100791662, 100818452.

Modules complete in this genome:
  Histidine biosynthesis, PRPP => histidine (M00026)
